L-arginine biosynthesis in Eragrostis curvula

Class: Amino-acid biosynthesis. Proteins placed by automatic annotation (unreviewed entries).

Sub-pathway: N(2)-acetyl-L-ornithine from L-glutamate
Step 1 of 4: amino-acid N-acetyltransferase (EC 2.3.1.1). Genes: EJB05_53671 (A0A5J9SPH3), EJB05_50507 (A0A5J9SZJ6), EJB05_11531 (A0A5J9VRQ9), EJB05_05962 (A0A5J9WEX3)
  L-glutamate + acetyl-CoA = N-acetyl-L-glutamate + CoA + H(+) [RHEA:24292]
Step 3 of 4: N-acetyl-gamma-glutamyl-phosphate reductase (EC 1.2.1.38). Genes: EJB05_56918 (A0A5J9SEW3), EJB05_05661 (A0A5J9WDR0)
  N-acetyl-L-glutamate 5-semialdehyde + phosphate + NADP(+) = N-acetyl-L-glutamyl 5-phosphate + NADPH + H(+) [RHEA:21588]
Step 4 of 4: acetylornithine transaminase (EC 2.6.1.11). Genes: EJB05_34127 (A0A5J9U2U9), EJB05_34120 (A0A5J9U2Y2)
  N(2)-acetyl-L-ornithine + 2-oxoglutarate = N-acetyl-L-glutamate 5-semialdehyde + L-glutamate [RHEA:18049]

Not placed at a step:
Other members. Genes: EJB05_54820 (A0A5J9SLB2), EJB05_16298 (A0A5J9VET0), EJB05_02952 (A0A5J9WTH5), EJB05_02937 (A0A5J9WUN0)
